A KEGG organism pathway
Organism: Pipistrellus kuhlii (Kuhl's pipistrelle) (Eukaryotes > Animals > Mammals > Chiroptera)
Projected from a reference pathway through KEGG orthologs, so not all of it need apply to this organism.

## Interactions and regulation (reference wiring, genes placed by orthology)
- AMFR activates the complex of UBA52 group (UBA52, RPS27A, UBB, UBC, 118704993 [RP-L40e], 118705128 [RP-L40e], 118705305 [RP-L40e], 118711657 [RP-L40e], 118728676 [RP-L40e], 118731177 [RP-L40e], 118702284 [RP-S27Ae], 118704098 [RP-S27Ae], 118709183 [RP-S27Ae], 118728932 [RP-S27Ae], 118729933 [RP-S27Ae]) + MFN1 group (MFN1, MFN2, RHOT1, RHOT2, FKBP8, TOMM70) by ubiquitination.
- SMURF1/SMURF2 activates the complex of UBA52 group + MFN1 group by ubiquitination.
- TRAF2 activates the complex of UBA52 group + MFN1 group by ubiquitination.
- MARCHF5 activates the complex of UBA52 group + MFN1 group by ubiquitination.
- AMBRA1 activates PINK1 and HUWE1.
- PINK1 activates BCL2L1 by phosphorylation.
- BCL2L1 inhibits PGAM5.
- PGAM5 inhibits FUNDC1 by dephosphorylation.
- FUNDC1 binds GABARAPL2 group (GABARAPL2, GABARAP, GABARAPL1, MAP1LC3A, MAP1LC3B, 118714225 [GABARAP], 118723169 [GABARAP], 118725824 [MAP1LC]).
- HUWE1 activates the complex of UBA52 group + MFN1 group by ubiquitination.
- The complex of PINK1 + TOMM40/TOMM40L/118723044 [TOM40] + TOMM70 + TOMM20L/TOMM20 + TOMM7/118703649 [TOM7]/118713007 [TOM7] activates SIAH1/118709382 [SIAH1], ARIH1 and BECN1/BECN2/118702047 [BECN].
- The complex of PINK1 + TOMM40/TOMM40L/118723044 [TOM40] + TOMM70 + TOMM20L/TOMM20 + TOMM7/118703649 [TOM7]/118713007 [TOM7] activates PRKN by phosphorylation.
- ARIH1 activates the complex of UBA52 group + MFN1 group by ubiquitination.
- SIAH1/118709382 [SIAH1] activates the complex of UBA52 group + MFN1 group by ubiquitination.
- PRKN activates the complex of UBA52 group + MFN1 group by ubiquitination.
- PRKN inhibits MFN2.
- MFN2 binds OPA1.
- MUL1 activates the complex of UBA52 group + MFN1 group by ubiquitination.
- TBK1 activates SQSTM1, CALCOCO2 and OPTN by phosphorylation.
- CALCOCO2 binds GABARAPL2 group.
- SQSTM1 binds GABARAPL2 group.
- OPTN binds GABARAPL2 group.
- USP8 activates PRKN.
- USP15 inhibits MFN1 group.
- MFN1 group binds TAX1BP1, SQSTM1, CALCOCO2, OPTN and NBR1.
- TAX1BP1 binds GABARAPL2 group.
- NBR1 binds GABARAPL2 group.
- USP30 inhibits MFN1 group.
- CSNK2A1/CSNK2A2/CSNK2B inhibits FUNDC1 by phosphorylation.
- SRC inhibits FUNDC1 by phosphorylation.
- ULK1 activates FUNDC1, BNIP3/118714118 [BNIP3] and BNIP3L by phosphorylation.
- BNIP3L binds GABARAPL2 group.
- BNIP3/118714118 [BNIP3] binds GABARAPL2 group.
- EIF2AK3 phosphorylates EIF2S1.
- EIF2S1 activates ATF4.
- ATF4 induces expression of PRKN.
- HRAS group (HRAS, KRAS, NRAS, MRAS, RRAS, RRAS2, 118709729 [RRAS2]) indirectly activates HIF1A.
- HIF1A induces expression of BNIP3/118714118 [BNIP3] and BNIP3L.
- MAPK9/MAPK10/MAPK8 activates JUN by phosphorylation.
- E2F1 induces expression of BNIP3/118714118 [BNIP3].
- RELA represses expression of BNIP3/118714118 [BNIP3].
- BCL2L13 binds GABARAPL2 group.
- FKBP8 binds GABARAPL2 group.
- MUL1 binds GABARAPL2 group.
- 118708771 [SAM50]/118708774 [SAM50] binds GABARAPL2 group.
- PHB2 binds GABARAPL2 group.
- NLRX1 binds GABARAPL2 group.
- MTX3/MTX2/MTX1 binds GABARAPL2 group.
- FOXO3 activates CITED2.
- CITED2 represses expression of BNIP3L.
- SP1 induces expression of BNIP3L.
- TP53 induces expression of BNIP3L.
- RABGEF1 activates RAB5A/RAB5B/RAB5C.
- The complex of MON1A/MON1B + CCZ1 activates RAB7A/RAB7B.
- PRKN indirectly activates MITF, TFEB and TFE3.
- FIS1/118720831 [FIS1] activates TBC1D15/TBC1D17.
- TBC1D15/TBC1D17 activates RAB7A/RAB7B.

## Genes
- HRAS (118717957): GTPase HRas [K02833]
- 118704993: ubiquitin-like [K02927]
- 118705128: ubiquitin-60S ribosomal protein L40-like [K02927]
- 118705305: ubiquitin-like [K02927]
- 118711657: ubiquitin-60S ribosomal protein L40-like [K02927]
- UBA52 (118725813): ubiquitin-60S ribosomal protein L40 [K02927]
- 118728676: ubiquitin-60S ribosomal protein L40-like [K02927]
- 118731177: ubiquitin-like [K02927]
- 118702284: ubiquitin-40S ribosomal protein S27a-like [K02977]
- 118704098: ubiquitin-40S ribosomal protein S27a-like [K02977]
- 118709183: ubiquitin-40S ribosomal protein S27a-like [K02977]
- RPS27A (118717375): ubiquitin-40S ribosomal protein S27a [K02977]
- 118728932: ubiquitin-40S ribosomal protein S27a [K02977]
- 118729933: ubiquitin-40S ribosomal protein S27a-like [K02977]
- CSNK2A1 (118708003): LOW QUALITY PROTEIN: casein kinase II subunit alpha [K03097; EC 2.7.11.1]
- CSNK2A2 (118720503): casein kinase II subunit alpha' isoform X1 [K03097; EC 2.7.11.1]
- CSNK2B (118705336): casein kinase II subunit beta [K03115]
- TRAF2 (118707045): TNF receptor-associated factor 2 [K03173; EC 2.3.2.27]
- EIF2S1 (118716512): eukaryotic translation initiation factor 2 subunit 1 [K03237]
- ATF4 (118728295): cyclic AMP-dependent transcription factor ATF-4 [K04374]
- MAPK9 (118725940): mitogen-activated protein kinase 9 isoform X1 [K04440; EC 2.7.11.24]
- MAPK10 (118728660): mitogen-activated protein kinase 10 isoform X1 [K04440; EC 2.7.11.24]
- MAPK8 (118732117): mitogen-activated protein kinase 8 isoform X1 [K04440; EC 2.7.11.24]
- JUN (118722794): transcription factor AP-1 [K04448]
- TP53 (118726809): cellular tumor antigen p53 [K04451]
- 118709382: E3 ubiquitin-protein ligase Siah1-like [K04506; EC 2.3.2.27]
- SIAH1 (118720524): E3 ubiquitin-protein ligase SIAH1 [K04506; EC 2.3.2.27]
- PRKN (118708853): E3 ubiquitin-protein ligase parkin [K04556; EC 2.3.2.31]
- BCL2L1 (118707390): bcl-2-like protein 1 isoform X1 [K04570]
- SMURF1 (118710752): E3 ubiquitin-protein ligase SMURF1 isoform X1 [K04678; EC 2.3.2.26]
- SMURF2 (118726315): E3 ubiquitin-protein ligase SMURF2 isoform X1 [K04678; EC 2.3.2.26]
- SP1 (118728518): transcription factor Sp1 [K04684]
- RELA (118706879): transcription factor p65 isoform X1 [K04735]
- TBK1 (118730716): serine/threonine-protein kinase TBK1 isoform X1 [K05410; EC 2.7.11.10]
- PINK1 (118722390): serine\/threonine-protein kinase PINK1, mitochondrial isoform X1 [K05688; EC 2.7.11.1]
- SRC (118707487): proto-oncogene tyrosine-protein kinase Src isoform X1 [K05704; EC 2.7.10.2]
- MFN2 (118731958): mitofusin-2 isoform X1 [K06030; EC 3.6.5.-]
- 118708771: sorting and assembly machinery component 50 homolog [K07277]
- 118708774: sorting and assembly machinery component 50 homolog [K07277]
- KRAS (118730853): GTPase KRas isoform X1 [K07827]
- NRAS (118727253): GTPase NRas [K07828]
- RRAS (118712218): Ras-related protein R-Ras [K07829]
- 118709729: Ras-related protein R-Ras2 [K07830]
- RRAS2 (118712589): Ras-related protein R-Ras2 [K07830]
- MRAS (118715299): Ras-related protein M-Ras [K07831]
- RHOT1 (118728067): mitochondrial Rho GTPase 1 isoform X1 [K07870; EC 3.6.5.-]
- RHOT2 (118731658): mitochondrial Rho GTPase 2 [K07871; EC 3.6.5.-]
- RAB5A (118715392): ras-related protein Rab-5A isoform X1 [K07887]
- RAB5B (118728265): ras-related protein Rab-5B isoform X1 [K07888]
- RAB5C (118726615): ras-related protein Rab-5C isoform X1 [K07889]
- RAB7A (118708272): ras-related protein Rab-7a isoform X1 [K07897; EC 3.6.5.2]
- RAB7B (118721510): ras-related protein Rab-7b [K07898]
- HIF1A (118717072): hypoxia-inducible factor 1-alpha [K08268]
- 118702047: LOW QUALITY PROTEIN: beclin-2-like [K08334]
- BECN1 (118726431): beclin-1 isoform X1 [K08334]
- BECN2 (118727599): beclin-2 [K08334]
- 118714225: gamma-aminobutyric acid receptor-associated protein-like [K08341]
- GABARAPL2 (118720784): gamma-aminobutyric acid receptor-associated protein-like 2 [K08341]
- 118723169: gamma-aminobutyric acid receptor-associated protein-like [K08341]
- GABARAP (118726941): gamma-aminobutyric acid receptor-associated protein [K08341]
- GABARAPL1 (118729092): gamma-aminobutyric acid receptor-associated protein-like 1 [K08341]
- UBB (118704679): polyubiquitin-B [K08770]
- UBC (118710440): polyubiquitin-C isoform X1 [K08770]
- EIF2AK3 (118722681): eukaryotic translation initiation factor 2-alpha kinase 3 isoform X1 [K08860; EC 2.7.11.1]
- TFE3 (118731761): transcription factor E3 isoform X1 [K09105]
- FOXO3 (118705865): forkhead box protein O3 [K09408]
- MITF (118715010): microphthalmia-associated transcription factor isoform X1 [K09455]
- FKBP8 (118725804): peptidyl-prolyl cis-trans isomerase FKBP8 isoform X1 [K09574; EC 5.2.1.8]
- MAP1LC3A (118708409): microtubule-associated proteins 1A/1B light chain 3A [K10435]
- MAP1LC3B (118720588): microtubule-associated proteins 1A/1B light chain 3B [K10435]
- 118725824: microtubule-associated proteins 1A/1B light chain 3B [K10435]
- HUWE1 (118714043): E3 ubiquitin-protein ligase HUWE1 isoform X1 [K10592; EC 2.3.2.26]
- AMFR (118720474): E3 ubiquitin-protein ligase AMFR isoform X1 [K10636; EC 2.3.2.36]
- MARCHF5 (118719290): E3 ubiquitin-protein ligase MARCHF5 [K10660; EC 2.3.2.27]
- TOMM40 (118713908): mitochondrial import receptor subunit TOM40 homolog isoform X1 [K11518]
- TOMM40L (118716886): mitochondrial import receptor subunit TOM40B isoform X1 [K11518]
- 118723044: LOW QUALITY PROTEIN: mitochondrial import receptor subunit TOM40 homolog [K11518]
- USP8 (118721395): ubiquitin carboxyl-terminal hydrolase 8 isoform X1 [K11839; EC 3.4.19.12]
- USP30 (118725353): ubiquitin carboxyl-terminal hydrolase 30 isoform X1 [K11851; EC 3.4.19.12]
- ARIH1 (118729307): E3 ubiquitin-protein ligase ARIH1 isoform X1 [K11968; EC 2.3.2.31]
- NLRX1 (118710571): NLR family member X1 [K12653]
- VCP (118716366): transitional endoplasmic reticulum ATPase isoform X1 [K13525]
- SQSTM1 (118725939): sequestosome-1 isoform X1 [K14381]
- 118714118: BCL2/adenovirus E1B 19 kDa protein-interacting protein 3 [K15464]
- BNIP3 (118719576): BCL2/adenovirus E1B 19 kDa protein-interacting protein 3 [K15464]
- BNIP3L (118725913): BCL2\/adenovirus E1B 19 kDa protein-interacting protein 3-like isoform X1 [K15465]
- BCL2L13 (118728787): Bcl-2-like protein 13 [K15485]
- TFEB (118705257): transcription factor EB [K15590]
- PGAM5 (118716866): serine\/threonine-protein phosphatase PGAM5, mitochondrial isoform X1 [K15637; EC 3.1.3.16]
- MUL1 (118723843): mitochondrial ubiquitin ligase activator of NFKB 1 isoform X1 [K15688; EC 2.3.2.27]
- OPA1 (118722502): dynamin-like 120 kDa protein, mitochondrial isoform X1 [K17079; EC 3.6.5.5]
- PHB2 (118730587): prohibitin-2 isoform X1 [K17081]
- E2F1 (118707945): transcription factor E2F1 [K17454]
- TOMM70 (118722582): mitochondrial import receptor subunit TOM70 isoform X1 [K17768]
- TOMM20L (118717405): TOMM20-like protein 1 [K17770]
- TOMM20 (118727685): mitochondrial import receptor subunit TOM20 homolog [K17770]
- 118703649: mitochondrial import receptor subunit TOM7 homolog [K17771]
- 118713007: mitochondrial import receptor subunit TOM7 homolog [K17771]
- TOMM7 (118714202): mitochondrial import receptor subunit TOM7 homolog [K17771]
- MTX3 (118703264): metaxin-3 isoform X1 [K17776]
- MTX2 (118709443): metaxin-2 isoform X1 [K17776]
- MTX1 (118721637): metaxin-1 [K17776]
- ATG9B (118704768): autophagy-related protein 9B isoform X1 [K17907]
- ATG9A (118709577): autophagy-related protein 9A isoform X1 [K17907]
- FIS1 (118703394): mitochondrial fission 1 protein [K17969]
- 118720831: mitochondrial fission 1 protein-like [K17969]
- AMBRA1 (118713108): activating molecule in BECN1-regulated autophagy protein 1 isoform X1 [K17985]
- FUNDC1 (118731802): FUN14 domain-containing protein 1 [K17986]
- NBR1 (118726423): next to BRCA1 gene 1 protein isoform X1 [K17987]
- TBC1D17 (118712190): TBC1 domain family member 17 [K19945]
- OPTN (118727152): optineurin [K19946]
- RABGEF1 (118702728): Rab5 GDP/GTP exchange factor [K20131]
- TBC1D15 (118728817): TBC1 domain family member 15 [K20168]
- MON1A (118715655): vacuolar fusion protein MON1 [K20195]
- MON1B (118720526): vacuolar fusion protein MON1 [K20195]
- USP15 (118728506): ubiquitin carboxyl-terminal hydrolase 15 isoform X1 [K21343; EC 3.4.19.12]
- TAX1BP1 (118727884): tax1-binding protein 1 isoform X1 [K21347]
- CALCOCO2 (118726533): calcium-binding and coiled-coil domain-containing protein 2 isoform X1 [K21348]
- MFN1 (118724270): mitofusin-1 isoform X1 [K21356; EC 3.6.5.-]
- ULK1 (118716850): serine\/threonine-protein kinase ULK1 isoform X1 [K21357; EC 2.7.11.1]
- CITED2 (118705577): Cbp/p300-interacting transactivator 2 [K21361]
- CCZ1 (118711494): vacuolar fusion protein CCZ1, animal type [K27045]

The pathway described above: Mitophagy - animal - Pipistrellus kuhlii (Kuhl's pipistrelle)
KEGG pathway pkl04137
Class: Cellular Processes > Transport and catabolism
